Fusarium fujikuroi CSV1
=======================

Carbohydrate-active enzymes of this genome, by CAZy family (locus or protein name [GenBank protein]).
Taxonomy ID: 5127
Lineage: cellular organisms; Eukaryota; Opisthokonta; Fungi; Dikarya; Ascomycota; saccharomyceta; Pezizomycotina; leotiomyceta; sordariomyceta; Sordariomycetes; Hypocreomycetidae; Hypocreales; Nectriaceae; Fusarium; species complex; Fusarium fujikuroi
Glycoside Hydrolases (GH) in 301 proteins; GlycosylTransferases (GT) in 114 proteins; Polysaccharide Lyases (PL) in 24 proteins; Carbohydrate Esterases (CE) in 38 proteins; Auxiliary Activitys (AA) in 73 proteins; Carbohydrate-Binding Modules (CBM) in 66 proteins

GH1 (4): CEK27_003621 [QGI71292.1]; CEK27_006341 [QGI62370.1]; CEK27_005285 [QGI61314.1]; CEK27_000164 [QGI58039.1]
GH2 (9): CEK27_010521 [QGI66550.1]; CEK27_001964 [QGI69635.1]; CEK27_008854 [QGI64883.1]; CEK27_002443 [QGI70114.1]; CEK27_002555 [QGI70226.1]; CEK27_001578 [QGI59453.1]; CEK27_006783 [QGI62812.1]; CEK27_006770 [QGI62799.1]; CEK27_001865 [QGI59740.1]
GH3 (23): CEK27_002462 [QGI70133.1]; CEK27_002852 [QGI70523.1]; CEK27_012383 [QGI68412.1]; CEK27_010750 [QGI66779.1]; CEK27_009998 [QGI66027.1]; CEK27_003401 [QGI71072.1]; CEK27_002220 [QGI69891.1]; CEK27_009984 [QGI66013.1]; CEK27_002746 [QGI70417.1]; CEK27_003571 [QGI71242.1]; CEK27_003197 [QGI70868.1]; CEK27_002272 [QGI69943.1]; CEK27_009036 [QGI65065.1]; CEK27_009278 [QGI65307.1]; CEK27_013528 [QGI69557.1]; CEK27_005119 [QGI61148.1]; CEK27_006542 [QGI62571.1]; CEK27_001531 [QGI59406.1]; CEK27_005180 [QGI61209.1]; CEK27_000054 [QGI57929.1]; CEK27_001741 [QGI59616.1]; CEK27_006730 [QGI62759.1]; CEK27_001794 [QGI59669.1]
GH5 (17): CEK27_003009 [QGI70680.1]; CEK27_010266 [QGI66295.1]; CEK27_010008 [QGI66037.1]; CEK27_008814 [QGI64843.1]; CEK27_007768 [QGI63797.1]; CEK27_010427 [QGI66456.1]; CEK27_002647 [QGI70318.1]; CEK27_010918 [QGI66947.1]; CEK27_012473 [QGI68502.1]; CEK27_010471 [QGI66500.1]; CEK27_005515 [QGI61544.1]; CEK27_005269 [QGI61298.1]; CEK27_005301 [QGI61330.1]; CEK27_000994 [QGI58869.1]; CEK27_007367 [QGI63396.1]; CEK27_005396 [QGI61425.1]; CEK27_000215 [QGI58090.1]
GH7 (2): CEK27_003299 [QGI70970.1]; CEK27_010285 [QGI66314.1]
GH7+CBM1 (1): CEK27_000945 [QGI58820.1]
GH10 (1): CEK27_012336 [QGI68365.1]
GH10+CBM1 (1): CEK27_008165 [QGI64194.1]
GH11 (3): CEK27_009374 [QGI65403.1]; CEK27_012061 [QGI68090.1]; CEK27_002289 [QGI69960.1]
GH12 (4): CEK27_003513 [QGI71184.1]; CEK27_006851 [QGI62880.1]; CEK27_007556 [QGI63585.1]; CEK27_001874 [QGI59749.1]
GH13 (8): CEK27_002971 [QGI70642.1]; CEK27_010603 [QGI66632.1]; CEK27_008103 [QGI64132.1]; CEK27_008035 [QGI64064.1]; CEK27_002370 [QGI70041.1]; CEK27_013515 [QGI69544.1]; CEK27_001762 [QGI59637.1]; CEK27_000618 [QGI58493.1]
GH13+GH133 (1): CEK27_004283 [QGI60312.1]
GH15 (1): CEK27_000751 [QGI58626.1]
GH15+CBM20 (1): CEK27_007318 [QGI63347.1]
GH16 (23): CEK27_011111 [QGI67140.1]; CEK27_007684 [QGI63713.1]; CEK27_002395 [QGI70066.1]; CEK27_007665 [QGI63694.1]; CEK27_013337 [QGI69366.1]; CEK27_003554 [QGI71225.1]; CEK27_002963 [QGI70634.1]; CEK27_012477 [QGI68506.1]; CEK27_009851 [QGI65880.1]; CEK27_012586 [QGI68615.1]; CEK27_009068 [QGI65097.1]; CEK27_002819 [QGI70490.1]; CEK27_003074 [QGI70745.1]; CEK27_006158 [QGI62187.1]; CEK27_006140 [QGI62169.1]; CEK27_004340 [QGI60369.1]; CEK27_001727 [QGI59602.1]; CEK27_001736 [QGI59611.1]; CEK27_004855 (fragment) [QGI60884.1]; CEK27_004940 [QGI60969.1]; CEK27_006469 [QGI62498.1]; CEK27_007135 [QGI63164.1]; CEK27_003853 [QGI59882.1]
GH17 (5): CEK27_002017 [QGI69688.1]; CEK27_009461 [QGI65490.1]; CEK27_004853 [QGI60882.1]; CEK27_000600 [QGI58475.1]; CEK27_007491 [QGI63520.1]
GH18 (13): CEK27_011388 (fragment) [QGI67417.1]; CEK27_011156 (fragment) [QGI67185.1]; CEK27_013196 [QGI69225.1]; CEK27_001974 (fragment) [QGI69645.1]; CEK27_011155 (fragment) [QGI67184.1]; CEK27_002233 [QGI69904.1]; CEK27_009792 [QGI65821.1]; CEK27_002634 [QGI70305.1]; CEK27_005607 [QGI61636.1]; CEK27_001360 [QGI59235.1]; CEK27_006991 [QGI63020.1]; CEK27_000746 [QGI58621.1]; CEK27_007568 [QGI63597.1]
GH18+CBM18+GH18 (1): CEK27_009187 [QGI65216.1]
GH20 (4): CEK27_009280 (fragment) [QGI65309.1]; CEK27_011400 [QGI67429.1]; CEK27_000005 (fragment) [QGI57880.1]; CEK27_000571 [QGI58446.1]
GH24 (1): CEK27_002848 [QGI70519.1]
GH27 (2): CEK27_010495 [QGI66524.1]; CEK27_011808 [QGI67837.1]
GH27+CBM35 (1): CEK27_002836 [QGI70507.1]
GH28 (8): CEK27_012539 [QGI68568.1]; CEK27_007944 [QGI63973.1]; CEK27_002512 (fragment) [QGI70183.1]; CEK27_012501 [QGI68530.1]; CEK27_002657 [QGI70328.1]; CEK27_006689 [QGI62718.1]; CEK27_005544 [QGI61573.1]; CEK27_003790 [QGI59819.1]
GH29 (2): CEK27_007851 [QGI63880.1]; CEK27_005349 [QGI61378.1]
GH30 (2): CEK27_012621 [QGI68650.1]; CEK27_012578 [QGI68607.1]
GH31 (8): CEK27_010192 [QGI66221.1]; CEK27_010509 [QGI66538.1]; CEK27_009286 [QGI65315.1]; CEK27_002119 [QGI69790.1]; CEK27_009997 [QGI66026.1]; CEK27_005470 [QGI61499.1]; CEK27_004881 [QGI60910.1]; CEK27_006996 [QGI63025.1]
GH32 (5): CEK27_007696 [QGI63725.1]; CEK27_013445 [QGI69474.1]; CEK27_002528 [QGI70199.1]; CEK27_011800 [QGI67829.1]; CEK27_002951 [QGI70622.1]
GH32+CBM38 (1): CEK27_013446 [QGI69475.1]
GH33 (1): CEK27_011593 [QGI67622.1]
GH35 (1): CEK27_002453 [QGI70124.1]
GH36 (3): CEK27_011585 [QGI67614.1]; CEK27_000062 [QGI57937.1]; CEK27_001338 [QGI59213.1]
GH37 (2): CEK27_010885 [QGI66914.1]; CEK27_008669 [QGI64698.1]
GH38 (1): CEK27_006197 [QGI62226.1]
GH39 (5): CEK27_009273 (fragment) [QGI65302.1]; CEK27_009419 [QGI65448.1]; CEK27_002691 [QGI70362.1]; CEK27_010753 (fragment) [QGI66782.1]; CEK27_011668 (fragment) [QGI67697.1]
GH43 (13): CEK27_003474 [QGI71145.1]; CEK27_012426 [QGI68455.1]; CEK27_012579 [QGI68608.1]; CEK27_009512 [QGI65541.1]; CEK27_011836 [QGI67865.1]; CEK27_002686 [QGI70357.1]; CEK27_010754 [QGI66783.1]; CEK27_003321 [QGI70992.1]; CEK27_003473 [QGI71144.1]; CEK27_009275 [QGI65304.1]; CEK27_008837 [QGI64866.1]; CEK27_004403 [QGI60432.1]; CEK27_005826 [QGI61855.1]
GH43+CBM35 (2): CEK27_012319 [QGI68348.1]; CEK27_006817 [QGI62846.1]
GH43+CBM6 (1): CEK27_002785 [QGI70456.1]
GH43+CBM91 (9): CEK27_012109 [QGI68138.1]; CEK27_011542 [QGI67571.1]; CEK27_008233 [QGI64262.1]; CEK27_011410 [QGI67439.1]; CEK27_002509 [QGI70180.1]; CEK27_002786 [QGI70457.1]; CEK27_010499 [QGI66528.1]; CEK27_002280 [QGI69951.1]; CEK27_006672 [QGI62701.1]
GH43+GH35 (1): CEK27_013422 [QGI69451.1]
GH45+CBM1 (1): CEK27_009069 [QGI65098.1]
GH47 (9): CEK27_011960 [QGI67989.1]; CEK27_013421 [QGI69450.1]; CEK27_013566 [QGI69595.1]; CEK27_008637 [QGI64666.1]; CEK27_007349 [QGI63378.1]; CEK27_005195 [QGI61224.1]; CEK27_000906 [QGI58781.1]; CEK27_001484 [QGI59359.1]; CEK27_001414 [QGI59289.1]
GH49 (1): CEK27_005477 [QGI61506.1]
GH51 (2): CEK27_006681 [QGI62710.1]; CEK27_005552 [QGI61581.1]
GH54+CBM42 (2): CEK27_003760 [QGI71431.1]; CEK27_002976 [QGI70647.1]
GH55 (2): CEK27_006524 [QGI62553.1]; CEK27_004771 [QGI60800.1]
GH55+CBM50+CBM50 (1): CEK27_012573 [QGI68602.1]
GH62 (1): CEK27_005466 [QGI61495.1]
GH63 (1): CEK27_007259 [QGI63288.1]
GH64 (2): CEK27_009146 [QGI65175.1]; CEK27_011110 [QGI67139.1]
GH65 (1): CEK27_012526 [QGI68555.1]
GH67 (2): CEK27_012619 [QGI68648.1]; CEK27_002295 [QGI69966.1]
GH71 (1): CEK27_002246 [QGI69917.1]
GH71+CBM24+CBM24 (1): CEK27_009274 [QGI65303.1]
GH72 (1): CEK27_008485 [QGI64514.1]
GH72+CBM43 (1): CEK27_011849 [QGI67878.1]
GH75 (2): CEK27_010267 [QGI66296.1]; CEK27_013105 [QGI69134.1]
GH76 (8): CEK27_003301 [QGI70972.1]; CEK27_008187 [QGI64216.1]; CEK27_012746 [QGI68775.1]; CEK27_009842 [QGI65871.1]; CEK27_002386 [QGI70057.1]; CEK27_004336 [QGI60365.1]; CEK27_004555 [QGI60584.1]; CEK27_006009 [QGI62038.1]
GH78 (10): CEK27_008121 [QGI64150.1]; CEK27_002888 (fragment) [QGI70559.1]; CEK27_013529 [QGI69558.1]; CEK27_003618 [QGI71289.1]; CEK27_002755 [QGI70426.1]; CEK27_011563 [QGI67592.1]; CEK27_002759 [QGI70430.1]; CEK27_003447 [QGI71118.1]; CEK27_007957 (fragment) [QGI63986.1]; CEK27_000829 [QGI58704.1]
GH79 (2): CEK27_003448 [QGI71119.1]; CEK27_010515 [QGI66544.1]
GH81 (2): CEK27_010171 [QGI66200.1]; CEK27_001877 [QGI59752.1]
GH81+CBM92 (1): CEK27_002121 [QGI69792.1]
GH88 (3): CEK27_002826 [QGI70497.1]; CEK27_010498 [QGI66527.1]; CEK27_009656 [QGI65685.1]
GH93 (4): CEK27_003327 [QGI70998.1]; CEK27_002260 [QGI69931.1]; CEK27_009279 [QGI65308.1]; CEK27_009324 [QGI65353.1]
GH95 (2): CEK27_011526 (fragment) [QGI67555.1]; CEK27_005283 [QGI61312.1]
GH105 (5): CEK27_001966 [QGI69637.1]; CEK27_002783 [QGI70454.1]; CEK27_009399 [QGI65428.1]; CEK27_001743 (fragment) [QGI59618.1]; CEK27_001742 (fragment) [QGI59617.1]
GH114 (2): CEK27_008679 [QGI64708.1]; CEK27_000502 [QGI58377.1]
GH115 (2): CEK27_002016 [QGI69687.1]; CEK27_002901 [QGI70572.1]
GH125 (3): CEK27_010305 [QGI66334.1]; CEK27_009968 [QGI65997.1]; CEK27_013079 [QGI69108.1]
GH127 (2): CEK27_009436 [QGI65465.1]; CEK27_000479 (fragment) [QGI58354.1]
GH128 (4): CEK27_012585 [QGI68614.1]; CEK27_013090 [QGI69119.1]; CEK27_011638 [QGI67667.1]; CEK27_001213 [QGI59088.1]
GH132 (2): CEK27_000504 [QGI58379.1]; CEK27_004054 [QGI60083.1]
GH134 (1): CEK27_009201 [QGI65230.1]
GH139 (1): CEK27_007733 [QGI63762.1]
GH141 (1): CEK27_002845 [QGI70516.1]
GH142 (1): CEK27_010440 [QGI66469.1]
GH146 (1): CEK27_003146 [QGI70817.1]
GH152 (1): CEK27_009828 (fragment) [QGI65857.1]
GH154 (3): CEK27_002825 [QGI70496.1]; CEK27_009654 [QGI65683.1]; CEK27_007248 [QGI63277.1]
GHnc (6): CEK27_008474 [QGI64503.1]; CEK27_009560 [QGI65589.1]; CEK27_003469 [QGI71140.1]; CEK27_001855 [QGI59730.1]; CEK27_001595 [QGI59470.1]; CEK27_001225 [QGI59100.1]
GT1 (13): CEK27_010446 (fragment) [QGI66475.1]; CEK27_011350 [QGI67379.1]; CEK27_008610 [QGI64639.1]; CEK27_010991 [QGI67020.1]; CEK27_012985 [QGI69014.1]; CEK27_002756 [QGI70427.1]; CEK27_009496 [QGI65525.1]; CEK27_012139 [QGI68168.1]; CEK27_002103 [QGI69774.1]; CEK27_000186 [QGI58061.1]; CEK27_000316 [QGI58191.1]; CEK27_001265 [QGI59140.1]; CEK27_001850 [QGI59725.1]
GT2 (21): CEK27_011562 [QGI67591.1]; CEK27_010481 [QGI66510.1]; CEK27_012044 [QGI68073.1]; CEK27_008243 [QGI64272.1]; CEK27_012045 [QGI68074.1]; CEK27_002667 [QGI70338.1]; CEK27_012032 [QGI68061.1]; CEK27_011414 [QGI67443.1]; CEK27_008897 [QGI64926.1]; CEK27_013194 [QGI69223.1]; CEK27_008450 [QGI64479.1]; CEK27_013306 [QGI69335.1]; CEK27_003189 [QGI70860.1]; CEK27_012479 [QGI68508.1]; CEK27_000582 [QGI58457.1]; CEK27_007557 [QGI63586.1]; CEK27_004155 [QGI60184.1]; CEK27_006772 [QGI62801.1]; CEK27_006596 [QGI62625.1]; CEK27_006818 [QGI62847.1]; CEK27_001463 [QGI59338.1]
GT3 (1): CEK27_006205 [QGI62234.1]
GT4 (5): CEK27_013102 [QGI69131.1]; CEK27_011301 [QGI67330.1]; CEK27_012862 [QGI68891.1]; CEK27_001369 [QGI59244.1]; CEK27_000196 [QGI58071.1]
GT8 (7): CEK27_011402 [QGI67431.1]; CEK27_002562 [QGI70233.1]; CEK27_011950 [QGI67979.1]; CEK27_008288 [QGI64317.1]; CEK27_011386 [QGI67415.1]; CEK27_005704 [QGI61733.1]; CEK27_005400 [QGI61429.1]
GT15 (5): CEK27_008787 [QGI64816.1]; CEK27_011490 [QGI67519.1]; CEK27_004493 [QGI60522.1]; CEK27_005737 [QGI61766.1]; CEK27_004241 [QGI60270.1]
GT17 (2): CEK27_010883 [QGI66912.1]; CEK27_010733 [QGI66762.1]
GT20 (3): CEK27_007066 [QGI63095.1]; CEK27_003962 [QGI59991.1]; CEK27_007512 [QGI63541.1]
GT21 (1): CEK27_006974 [QGI63003.1]
GT22 (4): CEK27_010963 [QGI66992.1]; CEK27_006109 [QGI62138.1]; CEK27_000620 [QGI58495.1]; CEK27_004188 [QGI60217.1]
GT24 (1): CEK27_007496 [QGI63525.1]
GT31 (2): CEK27_003983 [QGI60012.1]; CEK27_003800 [QGI59829.1]
GT32 (6): CEK27_002983 [QGI70654.1]; CEK27_008827 [QGI64856.1]; CEK27_012709 (fragment) [QGI68738.1]; CEK27_009567 [QGI65596.1]; CEK27_002936 [QGI70607.1]; CEK27_004792 [QGI60821.1]
GT33 (1): CEK27_004571 [QGI60600.1]
GT34 (2): CEK27_012920 [QGI68949.1]; CEK27_006141 [QGI62170.1]
GT35 (1): CEK27_004590 [QGI60619.1]
GT39 (2): CEK27_000911 [QGI58786.1]; CEK27_000310 [QGI58185.1]
GT41 (1): CEK27_011984 [QGI68013.1]
GT48 (1): CEK27_007489 [QGI63518.1]
GT50 (1): CEK27_004831 [QGI60860.1]
GT57 (2): CEK27_010900 [QGI66929.1]; CEK27_009000 [QGI65029.1]
GT58 (1): CEK27_004233 [QGI60262.1]
GT59 (1): CEK27_004248 [QGI60277.1]
GT62 (3): CEK27_013055 [QGI69084.1]; CEK27_008472 [QGI64501.1]; CEK27_006175 [QGI62204.1]
GT64 (2): CEK27_012926 [QGI68955.1]; CEK27_001913 [QGI59788.1]
GT66 (1): CEK27_001085 [QGI58960.1]
GT69 (3): CEK27_013290 [QGI69319.1]; CEK27_009623 [QGI65652.1]; CEK27_000912 [QGI58787.1]
GT71 (3): CEK27_003127 [QGI70798.1]; CEK27_003288 [QGI70959.1]; CEK27_005169 [QGI61198.1]
GT76 (1): CEK27_004905 [QGI60934.1]
GT90 (5): CEK27_008356 [QGI64385.1]; CEK27_011422 [QGI67451.1]; CEK27_006323 [QGI62352.1]; CEK27_000435 [QGI58310.1]; CEK27_001769 [QGI59644.1]
GTnc (12): CEK27_012584 [QGI68613.1]; CEK27_002323 [QGI69994.1]; CEK27_011357 [QGI67386.1]; CEK27_011561 [QGI67590.1]; CEK27_009852 [QGI65881.1]; CEK27_012355 [QGI68384.1]; CEK27_008619 [QGI64648.1]; CEK27_009372 [QGI65401.1]; CEK27_006951 [QGI62980.1]; CEK27_006658 [QGI62687.1]; CEK27_004842 [QGI60871.1]; CEK27_001143 [QGI59018.1]
PL1 (10): CEK27_012191 [QGI68220.1]; CEK27_012904 [QGI68933.1]; CEK27_013419 [QGI69448.1]; CEK27_002065 [QGI69736.1]; CEK27_001875 [QGI59750.1]; CEK27_005270 [QGI61299.1]; CEK27_004856 [QGI60885.1]; CEK27_004942 [QGI60971.1]; CEK27_006691 [QGI62720.1]; CEK27_000233 [QGI58108.1]
PL1+CBM1 (1): CEK27_007873 [QGI63902.1]
PL3 (6): CEK27_002385 [QGI70056.1]; CEK27_003260 [QGI70931.1]; CEK27_013418 [QGI69447.1]; CEK27_008556 (fragment) [QGI64585.1]; CEK27_009165 [QGI65194.1]; CEK27_005220 [QGI61249.1]
PL4 (2): CEK27_007133 [QGI63162.1]; CEK27_000875 [QGI58750.1]
PL9 (2): CEK27_012310 [QGI68339.1]; CEK27_003218 [QGI70889.1]
PL26 (1): CEK27_003325 [QGI70996.1]
PL42 (2): CEK27_007849 [QGI63878.1]; CEK27_012189 [QGI68218.1]
CE1 (4): CEK27_011444 [QGI67473.1]; CEK27_012548 [QGI68577.1]; CEK27_009132 [QGI65161.1]; CEK27_009132 [QGI65161.1]
CE2 (1): CEK27_012144 [QGI68173.1]
CE4 (6): CEK27_013561 [QGI69590.1]; CEK27_001963 [QGI69634.1]; CEK27_010845 [QGI66874.1]; CEK27_001065 [QGI58940.1]; CEK27_006774 [QGI62803.1]; CEK27_006775 [QGI62804.1]
CE5 (9): CEK27_012558 [QGI68587.1]; CEK27_002140 [QGI69811.1]; CEK27_007953 [QGI63982.1]; CEK27_009077 [QGI65106.1]; CEK27_008013 [QGI64042.1]; CEK27_003336 (fragment) [QGI71007.1]; CEK27_007913 [QGI63942.1]; CEK27_013264 [QGI69293.1]; CEK27_000278 [QGI58153.1]
CE5+CE5 (1): CEK27_001547 [QGI59422.1]
CE8 (3): CEK27_003202 [QGI70873.1]; CEK27_002513 [QGI70184.1]; CEK27_005566 [QGI61595.1]
CE8+CE8+CE8+CE8 (1): CEK27_012898 [QGI68927.1]
CE9 (1): CEK27_009983 [QGI66012.1]
CE12 (3): CEK27_002019 [QGI69690.1]; CEK27_007842 [QGI63871.1]; CEK27_005216 [QGI61245.1]
CE16 (4): CEK27_012609 [QGI68638.1]; CEK27_007767 [QGI63796.1]; CEK27_002284 [QGI69955.1]; CEK27_009190 [QGI65219.1]
CEnc (3): CEK27_012612 [QGI68641.1]; CEK27_010829 [QGI66858.1]; CEK27_005036 [QGI61065.1]
AA1 (12): CEK27_010348 [QGI66377.1]; CEK27_007780 [QGI63809.1]; CEK27_011212 [QGI67241.1]; CEK27_008180 [QGI64209.1]; CEK27_011731 [QGI67760.1]; CEK27_007680 [QGI63709.1]; CEK27_012396 [QGI68425.1]; CEK27_002994 [QGI70665.1]; CEK27_004873 (fragment) [QGI60902.1]; CEK27_004565 [QGI60594.1]; CEK27_005469 [QGI61498.1]; CEK27_007212 [QGI63241.1]
AA2 (3): CEK27_008944 [QGI64973.1]; CEK27_007766 (fragment) [QGI63795.1]; CEK27_000608 (fragment) [QGI58483.1]
AA3 (21): CEK27_003507 [QGI71178.1]; CEK27_009270 [QGI65299.1]; CEK27_003486 [QGI71157.1]; CEK27_009990 [QGI66019.1]; CEK27_007734 [QGI63763.1]; CEK27_010505 [QGI66534.1]; CEK27_003272 [QGI70943.1]; CEK27_010856 [QGI66885.1]; CEK27_002136 [QGI69807.1]; CEK27_012819 [QGI68848.1]; CEK27_003106 [QGI70777.1]; CEK27_011520 [QGI67549.1]; CEK27_002302 [QGI69973.1]; CEK27_002158 [QGI69829.1]; CEK27_002408 [QGI70079.1]; CEK27_004466 [QGI60495.1]; CEK27_005407 [QGI61436.1]; CEK27_005570 [QGI61599.1]; CEK27_007005 [QGI63034.1]; CEK27_001712 [QGI59587.1]; CEK27_001665 [QGI59540.1]
AA4 (1): CEK27_007902 [QGI63931.1]
AA5 (1): CEK27_010533 [QGI66562.1]
AA6 (2): CEK27_003768 [QGI71439.1]; CEK27_000445 [QGI58320.1]
AA7 (2): CEK27_011473 [QGI67502.1]; CEK27_012870 [QGI68899.1]
AA8 (1): CEK27_011684 [QGI67713.1]
AA8+AA3 (2): CEK27_002414 [QGI70085.1]; CEK27_005215 [QGI61244.1]
AA8+AA3+CBM1 (1): CEK27_009243 [QGI65272.1]
AA9 (10): CEK27_012086 [QGI68115.1]; CEK27_012531 [QGI68560.1]; CEK27_008915 [QGI64944.1]; CEK27_012337 [QGI68366.1]; CEK27_002298 [QGI69969.1]; CEK27_013395 [QGI69424.1]; CEK27_002339 [QGI70010.1]; CEK27_007126 [QGI63155.1]; CEK27_005236 [QGI61265.1]; CEK27_004430 [QGI60459.1]
AA9+CBM1 (2): CEK27_003003 [QGI70674.1]; CEK27_007539 [QGI63568.1]
AA9+CBM18 (1): CEK27_004149 [QGI60178.1]
AA11 (4): CEK27_009109 [QGI65138.1]; CEK27_003062 [QGI70733.1]; CEK27_001395 [QGI59270.1]; CEK27_007104 [QGI63133.1]
AA12 (1): CEK27_004923 [QGI60952.1]
AA13 (1): CEK27_011639 [QGI67668.1]
AA14 (1): CEK27_013324 [QGI69353.1]
AA16 (1): CEK27_006636 [QGI62665.1]
CBM1 (2): CEK27_008059 [QGI64088.1]; CEK27_012603 [QGI68632.1]
CBM1+GH10 (1): CEK27_007790 [QGI63819.1]
CBM1+GH5 (1): CEK27_002993 [QGI70664.1]
CBM1+GH6 (1): CEK27_002294 [QGI69965.1]
CBM13 (1): CEK27_013532 [QGI69561.1]
CBM18+CBM18+CBM18 (1): CEK27_005445 [QGI61474.1]
CBM18+CBM18+CBM18+GH18 (1): CEK27_012574 [QGI68603.1]
CBM18+CBM18+GH18 (2): CEK27_003627 [QGI71298.1]; CEK27_003974 [QGI60003.1]
CBM18+CE4 (1): CEK27_006847 [QGI62876.1]
CBM18+CE4+CBM18+CBM18 (2): CEK27_013193 [QGI69222.1]; CEK27_006595 [QGI62624.1]
CBM18+GH16 (1): CEK27_008780 [QGI64809.1]
CBM18+GH18 (1): CEK27_005444 [QGI61473.1]
CBM21 (2): CEK27_003820 [QGI59849.1]; CEK27_006650 [QGI62679.1]
CBM32+AA5 (3): CEK27_002219 [QGI69890.1]; CEK27_002557 [QGI70228.1]; CEK27_001639 [QGI59514.1]
CBM48 (2): CEK27_008677 [QGI64706.1]; CEK27_005695 [QGI61724.1]
CBM48+GH13 (1): CEK27_013020 [QGI69049.1]
CBM50 (4): CEK27_002184 [QGI69855.1]; CEK27_012015 [QGI68044.1]; CEK27_007584 [QGI63613.1]; CEK27_003975 [QGI60004.1]
CBM50+CBM50 (2): CEK27_005140 [QGI61169.1]; CEK27_005145 [QGI61174.1]
CBM50+CBM50+CBM18+GH18 (1): CEK27_005504 [QGI61533.1]
CBM50+CBM50+CBM50+CBM50 (1): CEK27_002011 [QGI69682.1]
CBM63 (3): CEK27_013286 [QGI69315.1]; CEK27_011360 [QGI67389.1]; CEK27_006670 [QGI62699.1]
CBM91 (1): CEK27_010358 [QGI66387.1]